Type VI secretion system in Subdoligranulum variabile DSM 15176

Genome GCF_025152575.1 (Clostridia); 1 of 25 orthologous groups present.

- Fha1, Type VI secretion system component, contains N-terminal FHA domain (COG3456): NQ490_RS04535 (WP_040917835.1, 573 aa)
Not found in this genome: TssA (COG3515), TssB (COG3516), TssC (COG3517), TssD (COG3157), TssE (COG3518), TssF (COG3519), TssG (COG3520), TssI (COG3501), TssJ (COG3521), TssK (COG3522), TssL (COG3455), TssM (COG3523), TssN (COG6047), TssO (COG6048), PAAR (COG4104), TagF (COG3913), TagJ (COG4455), TagO (COG6040), Tai4 (COG6045), Tsi6 (COG6042), Tsi6 (COG6043), TsiV (COG6046), Tae4 (COG6044), VasL (COG6041)
